EMBL GEMs Streptomyces radiopugnans CGMCC 4 3519: Tyrosine metabolism
Organism: Streptomyces radiopugnans CGMCC 4 3519
6 reactions and 4 genes.
The model file names no subsystems; reactions are grouped by the subsystem or pathway that their identifiers have in BiGG, VMH, KEGG or MetaCyc, so a group may be only a fragment of its pathway.

- 3-(4-Hydroxyphenyl)pyruvate + O2 => CO2 + Homogentisate in the cytosol. 4 Hydroxyphenylpyruvateoxygen oxidoreductase (EC 1.13.11.27), encoded by WP_093654133.1.
- O2 + Homogentisate => H+ + 4 Maleylacetoacetate in the cytosol. Homogentisateoxygen 1 2 oxidoreductase  decyclizing (EC 1.13.11.5), encoded by WP_093662904.1.
- 4 Maleylacetoacetate => 4 Fumarylacetoacetate in the cytosol. Maleylacetoacetate isomerase (EC 5.2.1.2), no gene assigned.
- H2O + 4 Fumarylacetoacetate => Acetoacetate + Fumarate + H+ in the cytosol. Fumarylacetoacetase (EC 3.7.1.2), encoded by WP_093660480.1.
- 5-Carboxymethyl-2-hydroxymuconate => 5-Carboxy-2-oxohept-3-enedioate in the cytosol. 5 carboxymethyl 2 hydroxymuconate delta isomerase (EC 5.3.3.10), no gene assigned.
- 2-Hydroxyhepta-2-4-dienedioate <=> 2-Oxohept-3-ene-1,7-dioate in the cytosol. 2-hydroxyhepta-2,4-diene-1,7-dioate isomerase, encoded by WP_093662062.1.

Genes: WP_093654133.1, WP_093660480.1, WP_093662904.1, WP_093662062.1